MapMan bin: Protein modification > glycosylation > N-linked glycosylation > dolichol-phosphate biosynthesis
Species: Cucumis sativus L.
Database: MapMan bin assignment (PLAZA 5.0)
Identifier: 18.1.1.1
Parent bin: Protein modification > glycosylation > N-linked glycosylation
Child terms with annotated genes: Protein modification > glycosylation > N-linked glycosylation > dolichol-phosphate biosynthesis > polyprenol reductase (PPRD) (1); Protein modification > glycosylation > N-linked glycosylation > dolichol-phosphate biosynthesis > dehydro-dolichyl diphosphate synthase (DPS) (1); Protein modification > glycosylation > N-linked glycosylation > dolichol-phosphate biosynthesis > cis-prenyltransferase (LEW1) (1); Protein modification > glycosylation > N-linked glycosylation > dolichol-phosphate biosynthesis > dolichol kinase (DOK) (1)

Protein modification > glycosylation > N-linked glycosylation > dolichol-phosphate biosynthesis > polyprenol reductase (PPRD) (1):
- CsaV3_7G000470

Protein modification > glycosylation > N-linked glycosylation > dolichol-phosphate biosynthesis > dehydro-dolichyl diphosphate synthase (DPS) (1):
CsaV3_6G016250

Protein modification > glycosylation > N-linked glycosylation > dolichol-phosphate biosynthesis > cis-prenyltransferase (LEW1) (1):
CsaV3_2G036400

Protein modification > glycosylation > N-linked glycosylation > dolichol-phosphate biosynthesis > dolichol kinase (DOK) (1):
CsaV3_1G013400
